Butanoate metabolism in Arsenicicoccus bolidensis DSM 15745
Subsystem of EMBL GEMs Arsenicicoccus bolidensis DSM 15745, a genome-scale metabolic model of Arsenicicoccus bolidensis DSM 15745. It holds 3 reactions and 3 genes.
The model file names no subsystems; reactions are grouped by the subsystem or pathway that their identifiers have in BiGG, VMH, KEGG or MetaCyc, so a group may be only a fragment of its pathway.

reaction | equation | compartment | EC | gene rule | PMID
ACTD: Acetoin dehydrogenase | Nicotinamide adenine dinucleotide + R Acetoin -> H+ + Nicotinamide adenine dinucleotide - reduced + Diacetyl | cytosol | 1.1.1.303 | WP_029210902.1 | -
ACTDa: Acetoin dehydrogenase | Nicotinamide adenine dinucleotide phosphate + R Acetoin -> H+ + Nicotinamide adenine dinucleotide phosphate - reduced + Diacetyl | cytosol | - | WP_029210902.1 | -
HCO3E: HCO3 equilibration reaction | CO2 + H2O <-> H+ + Bicarbonate | cytosol | 4.2.1.1 | WP_029210291.1 or WP_029211856.1 (can also be spontaneous) | -